Organism: Paranoxybacillus vitaminiphilus. Proteins placed by automatic annotation (unreviewed entries).

Member: thymidylate synthase (EC 2.1.1.45). Genes: thyA (B0I26_10864, A0A327YKU3)
  dUMP + (6R)-5,10-methylene-5,6,7,8-tetrahydrofolate = 7,8-dihydrofolate + dTMP [RHEA:12104]

Pathway: dTTP biosynthesis (pyrimidine metabolism) in Paranoxybacillus vitaminiphilus.
